Proline biosynthesis in Methylovorus glucosotrophus SIP3-4

Genome GCF_000023745.1 (Betaproteobacteria); 3 of 4 orthologous groups present.

- ProB, Glutamate 5-kinase (COG0263; EC 2.7.2.11): MSIP34_RS02625 (WP_013441344.1, 372 aa)
  L-glutamate + ATP = L-glutamyl 5-phosphate + ADP
- ProA, Gamma-glutamyl phosphate reductase (COG0014; EC 1.2.1.41): MSIP34_RS02905 (WP_015829452.1, 418 aa)
  L-glutamate 5-semialdehyde + phosphate + NADP(+) = L-glutamyl 5-phosphate + NADPH + H(+)
- ProC, Pyrroline-5-carboxylate reductase (COG0345; EC 1.5.1.2): MSIP34_RS03150 (WP_015829488.1, 270 aa)
  (1) L-proline + NAD(+) = (S)-1-pyrroline-5-carboxylate + NADH + 2 H(+). (2) L-proline + NADP(+) = (S)-1-pyrroline-5-carboxylate + NADPH + 2 H(+)
Not found in this genome: OCDMu (COG2423)
